Solute transport > carrier-mediated transport > MFS superfamily > SP family > inositol transporter (INT)
Oryza sativa ssp. japonica, MapMan bin assignment (PLAZA 5.0)

Identifier: 24.2.2.1.3
Parent bin: Solute transport > carrier-mediated transport > MFS superfamily > SP family

Genes assigned to this bin (3):
- LOC4336250 (inositol transporter 1)
- LOC4336377 (inositol transporter 4)
- LOC4342413 (probable inositol transporter 2)
